One subsystem of Gut microbiome atlas model msp_0717, a genome-scale metabolic model of unclassified Ruminococcus (metagenomic species pangenome msp_0717): 17 reactions.
The model file names no subsystems; reactions are grouped by the subsystem or pathway that their identifiers have in BiGG, VMH, KEGG or MetaCyc, so a group may be only a fragment of its pathway.

1. L-Tyrosine:tRNA(Tyr) ligase (AMP-forming), EC 6.1.1.1
   ATP + H+ + L-Tyrosine + tRNA(Tyr) -> PPi + AMP + L-Tyrosyl-tRNA(Tyr)  (cytosol)

2. L-Alanine:tRNA(Ala) ligase (AMP-forming), EC 6.1.1.7
   ATP + L-Alanine + H+ + tRNA(Ala) -> PPi + AMP + L-Alanyl-tRNA  (cytosol)

3. L-Arginine:tRNA(Arg) ligase (AMP-forming), EC 6.1.1.19
   ATP + L-Arginine + H+ + tRNA(Arg) -> PPi + AMP + L-Arginyl-tRNA  (cytosol)

4. L-Cysteine:tRNA(Cys) ligase (AMP-forming), EC 6.1.1.16
   ATP + H+ + L-Cysteine + tRNA(Cys) -> PPi + AMP + L-Cysteinyl-tRNA(Cys)  (cytosol)

5. L-Glutamine:tRNA(Gln) ligase (AMP-forming), EC 6.1.1.18
   ATP + L-Glutamine + H+ + tRNA(Gln) -> PPi + AMP + Gln-tRNA(Gln)  (cytosol)

6. Glycine:tRNA(Gly) ligase (AMP-forming), EC 6.1.1.14
   ATP + Glycine + H+ + tRNA(Gly) -> PPi + AMP + Glycyl-tRNA(Gly)  (cytosol)

7. L-Histidine:tRNA(His) ligase (AMP-forming), EC 6.1.1.21
   ATP + H+ + L-Histidine + tRNA(His) -> PPi + AMP + L-Histidyl-tRNA(His)  (cytosol)

8. L-Isoleucine:tRNA(Ile) ligase (AMP-forming), EC 6.1.1.5
   ATP + H+ + L-Isoleucine + tRNA(Ile) -> PPi + AMP + L-Isoleucyl-tRNA(Ile)  (cytosol)

9. L-Leucine:tRNA(Leu) ligase (AMP-forming), EC 6.1.1.4
   ATP + H+ + L-Leucine + tRNA(Leu) -> PPi + AMP + L-Leucyl-tRNA  (cytosol)

10. L-Methionine:tRNAMet ligase (AMP-forming), EC 6.1.1.10
   ATP + L-Methionine + H+ + tRNA(Met) -> PPi + AMP + L-Methionyl-tRNA  (cytosol)

11. L-Phenylalanine:tRNA(Ala) ligase (AMP-forming), EC 6.1.1.20
   ATP + L-Phenylalanine + H+ + tRNA(Phe) -> PPi + AMP + L-Phenylalanyl-tRNA(Phe)  (cytosol)

12. L-Proline:tRNA(Pro) ligase (AMP-forming), EC 6.1.1.15
   ATP + H+ + L-Proline + tRNA(Pro) -> PPi + AMP + L-Prolyl-tRNA(Pro)  (cytosol)

13. L-Serine:tRNA(Ser) ligase (AMP-forming), EC 6.1.1.11
   ATP + L-Serine + tRNA(Ser) -> PPi + AMP + L-Seryl-tRNA(Ser)  (cytosol)

14. L-Threonine:tRNA(Thr) ligase (AMP-forming), EC 6.1.1.3
   ATP + L-Threonine + tRNA(Thr) -> PPi + AMP + L-Threonyl-tRNA(Thr)  (cytosol)

15. L-Tryptophan -tRNA(Trp) ligase (AMP-forming), EC 6.1.1.2
   ATP + L-Tryptophan + H+ + tRNA(Trp) -> PPi + AMP + L-Tryptophanyl-tRNA(Trp)  (cytosol)

16. L-Valine:tRNAVal ligase (AMP-forming), EC 6.1.1.9
   ATP + H+ + L-Valine + tRNA(Val) -> PPi + AMP + L-Valyl-tRNA(Val)  (cytosol)

17. L-Aspartate:tRNA(Asp) ligase (AMP-forming), EC 6.1.1.12, 6.1.1.23
   ATP + L-Aspartate + H+ + tRNA(Asp) -> PPi + AMP + L-Aspartyl-tRNA(Asp)  (cytosol)

Subsystem: Aminoacyl-tRNA biosynthesis